D-myo-inositol (1,4,5)-trisphosphate biosynthesis in Fistulifera solaris
Subsystem of 16bestgem Fistulifera solaris, a genome-scale metabolic model of Fistulifera solaris. It holds 4 reactions and 68 genes.

1. CDP-diacylglycerol--inositol 3-phosphatidyltransferase (2.7.8.11-RXN)
   a CDP-diacylglycerol + myo-inositol -> a 1-phosphatidyl-1D-myo-inositol + CMP + H+  (cytosol)
   Genes: FisN_5Hu065

2. phosphatidylinositol 4-kinase A (1-PHOSPHATIDYLINOSITOL-KINASE-RXN)
   a 1-phosphatidyl-1D-myo-inositol + ATP -> a 1-phosphatidyl-1D-myo-inositol 4-phosphate + ADP + H+  (cytosol)
   Genes: (FisN_1Hh411 and FisN_1Lh411) or (FisN_14Hh148 and FisN_14Lh148) or (FisN_13Hh383 and FisN_13Lh383) or (FisN_20Lh104 and FisN_20Hh104) or (FisN_4Lh049 and FisN_4Hh049) or (FisN_21Hu112) or (FisN_21Hu002 and FisN_6Lh001 and FisN_6Hh001)

3. 1-phosphatidylinositol-4-phosphate 5-kinase (2.7.1.68-RXN)
   a 1-phosphatidyl-1D-myo-inositol 4-phosphate + ATP -> a 1-phosphatidyl-1D-myo-inositol 4,5-bisphosphate + ADP + H+  (cytosol)
   Genes: (FisN_17Lh192 and FisN_15Lh094 and FisN_25Hh056 and FisN_17Hh192 and FisN_10Hh229 and FisN_29Hh075 and FisN_15Hh094 and FisN_25Lh056 and FisN_10Lh229) or (FisN_17Lh209 and FisN_17Hh209) or (FisN_9Hh236 and FisN_9Lh236) or (FisN_8Hh137 and FisN_8Lh137) or (FisN_29Hh026 and FisN_29Lh026) or (FisN_10Hh371) or (FisN_4Lh022 and FisN_4Hh022) or (FisN_20Lh122 and FisN_20Hh122) or (FisN_25Hh060 and FisN_25Lh029 and FisN_21Lh108 and FisN_21Hh108 and FisN_25Lh030 and FisN_18Lh284 and FisN_18Hh284 and FisN_25Hh029 and FisN_10Lh371 and FisN_19Lh191 and FisN_25Lh060 and FisN_19Hh191 and FisN_25Hh030) or (FisN_16Hh117 and FisN_16Lh117 and FisN_3Hh101 and FisN_3Lh101 and FisN_8Hh250 and FisN_8Hh251 and FisN_14Lh305 and FisN_8Lh250 and FisN_8Lh251 and FisN_14Hh305)

4. phosphatidylinositol phospholipase C, delta (3.1.4.11-RXN)
   a 1-phosphatidyl-1D-myo-inositol 4,5-bisphosphate + H2O -> a 1,2-diacyl-sn-glycerol + D-myo-inositol (1,4,5)-trisphosphate + H+  (cytosol)
   Genes: (FisN_4Hh561 and FisN_4Lh561) or (FisN_1Lh059 and FisN_1Hh059) or (FisN_3Lh483 and FisN_3Hh483 and FisN_15Lh267 and FisN_15Hh267)